MapMan bin: RNA processing > RNA 3'-end processing > mRNA polyadenylation > Cleavage and Polyadenylation Specificity Factor (CPSF) complex > component Pfs2/FY
Species: Selaginella moellendorffii
Database: MapMan bin assignment (PLAZA 5.0)
Identifier: 16.3.1.2.7
Parent bin: RNA processing > RNA 3'-end processing > mRNA polyadenylation > Cleavage and Polyadenylation Specificity Factor (CPSF) complex

Genes assigned to this bin (1):
- SMO353G0072
